Protein export - Aquicella lusitana
KEGG pathway alg03060
Organism: Aquicella lusitana (Prokaryotes > Bacteria > other Gammaproteobacteria > Aquicella)
Projected from a reference pathway through KEGG orthologs, so not all of it need apply to this organism.
Class: Genetic Information Processing > Folding, sorting and degradation

Genes
- secY (AQULUS_15980): Protein translocase subunit SecY [K03076]
- secE (AQULUS_16300): Protein translocase subunit SecE [K03073]
- secG (AQULUS_15710): Protein-export membrane protein SecG [K03075]
- mzrA (AQULUS_15500): Modulator protein MzrA [K03072]
- AQULUS_15490: hypothetical protein [K03074]
- AQULUS_15510: hypothetical protein [K03210]
- yidC (AQULUS_20100): Membrane protein insertase YidC [K03217]
- secA (AQULUS_07110): Protein translocase subunit SecA [K03070; EC 7.4.2.8]
- secB (AQULUS_03840): Protein-export protein SecB [K03071]
- ffh (AQULUS_07580): Signal recognition particle protein [K03106; EC 3.6.5.4]
- ftsY (AQULUS_03370): Signal recognition particle receptor FtsY [K03110]
- tatA (AQULUS_18840): Sec-independent protein translocase protein TatA [K03116]
- tatB (AQULUS_18830): Sec-independent protein translocase protein TatB [K03116]
- tatC (AQULUS_18820): Sec-independent protein translocase protein TatC [K03118]
- lepB (AQULUS_11900): Signal peptidase I [K03100; EC 3.4.21.89]
- lspA (AQULUS_07940): Lipoprotein signal peptidase [K03101; EC 3.4.23.36]
